EMBL GEMs Corynebacterium stationis 622 DSM 20302: Glyoxylate Metabolism
Organism: Corynebacterium stationis 622 DSM 20302
3 reactions and 3 genes.
The model file names no subsystems; reactions are grouped by the subsystem or pathway that their identifiers have in BiGG, VMH, KEGG or MetaCyc, so a group may be only a fragment of its pathway.

reaction | equation | compartment | EC | gene rule | PMID
GLYCK: Glycerate kinase | ATP + (R)-Glycerate -> 3-Phospho-D-glycerate + ADP + H+ | cytosol | 2.7.1.31 | CSTAT_RS00850 [WP_075722147_1] or CSTAT_RS05095 [WP_075722706_1] | -
GLYCLTDx: Glycolate dehydrogenase (NAD) | Glyoxylate + H+ + NADH -> Glycolate + NAD+ | cytosol | 1.1.1.79 | CSTAT_RS10090 [WP_075723362_1] | -
GLYCLTDy: Glycolate dehydrogenase (NADP) | Glyoxylate + H+ + NADPH -> Glycolate + NADP+ | cytosol | 1.1.1.79 | CSTAT_RS10090 [WP_075723362_1] | -